Coenzyme A biosynthesis in Mesomycoplasma conjunctivae HRC/581

Class: Cofactor biosynthesis. Proteins placed by automatic annotation (unreviewed entries).

Sub-pathway: CoA from (R)-pantothenate
Step 4 of 5: pantetheine-phosphate adenylyltransferase (EC 2.7.7.3). Genes: coaD (MCJ_000930, C5J5P4)
  (R)-4'-phosphopantetheine + ATP + H(+) = 3'-dephospho-CoA + diphosphate [RHEA:19801]
